Organism: Allosphingosinicella deserti. Proteins placed by automatic annotation (unreviewed entries).

Sub-pathway: N-formimidoyl-L-glutamate from L-histidine
Step 1 of 3: histidine ammonia-lyase (EC 4.3.1.3). Genes: hutH (C7I55_23275, A0A2P7QGA9)
  L-histidine = trans-urocanate + NH4(+) [RHEA:21232]
Step 2 of 3: urocanate hydratase (EC 4.2.1.49). Genes: hutU (C7I55_23270, A0A2P7QGP7)
  4-imidazolone-5-propanoate = trans-urocanate + H2O [RHEA:13101]
Step 3 of 3: imidazolonepropionase (EC 3.5.2.7). Genes: hutI (C7I55_23265, A0A2P7QG96)
  4-imidazolone-5-propanoate + H2O = N-formimidoyl-L-glutamate [RHEA:23660]

Pathway: L-histidine degradation into L-glutamate (amino-acid degradation) in Allosphingosinicella deserti.
